Tricarboxylic acid cycle in Acetivibrio thermocellus ATCC 27405

Class: Carbohydrate metabolism. Proteins placed by automatic annotation (unreviewed entries).

Sub-pathway: isocitrate from oxaloacetate
Step 1 of 2: citrate synthase (unknown stereospecificity) (EC 2.3.3.16); citrate (Si)-synthase (EC 2.3.3.1). Genes: Cthe_3027 (A3DJU4)
  oxaloacetate + acetyl-CoA + H2O = citrate + CoA + H(+) [RHEA:16845]

Not placed at a step:
Other members. Genes: Cthe_3158 (A3DK74)
